Receptor: ITGA7
Organism: Sus scrofa

Ligands in cell-cell communication lists:
1. COMP: listed by ConnectomeDB2025; inferred from the human pair; PMID 20019333
2. LAMA1: listed by ConnectomeDB2025; inferred from the human pair; PMID 11278916, 16413178
3. LAMA2: listed by ConnectomeDB2025; inferred from the human pair; PMID 11278916, 16413178
4. LAMA5: listed by ConnectomeDB2025; inferred from the human pair; PMID 16413178
5. LAMB1: listed by ConnectomeDB2025; inferred from the human pair; PMID 11278916, 16413178, 1839357
6. LAMB2: listed by ConnectomeDB2025; inferred from the human pair; PMID 16413178
7. LAMC1: listed by ConnectomeDB2025; inferred from the human pair; PMID 11278916, 16413178
8. TIMP3: listed by ConnectomeDB2025; inferred from the human pair; PMID 23830872
9. TNC (Tenascin): listed by ConnectomeDB2025; inferred from the human pair; PMID 14715956